Gut microbiome atlas model msp_0793: Fatty acid biosynthesis
Organism: unclassified Clostridiales Family XIII. Incertae Sedis (metagenomic species pangenome msp_0793)
37 reactions.
The model file names no subsystems; reactions are grouped by the subsystem or pathway that their identifiers have in BiGG, VMH, KEGG or MetaCyc, so a group may be only a fragment of its pathway.

- ATP + Acetyl-CoA + H2CO3 <-> ADP + Phosphate + H+ + Malonyl-CoA in the cytosol. Acetyl-CoA:carbon-dioxide ligase (ADP-forming) (EC 6.4.1.2), no gene assigned.
- Malonyl-CoA + ACP <-> CoA + Malonyl-acyl-carrierprotein- in the cytosol. malonyl-ACP:[acyl-carrier-protein] transferase (EC 2.3.1.0, 2.3.1.39, 2.3.1.85, 2.3.1.86), no gene assigned.
- H+ + Octanoyl-ACP + Malonyl-acyl-carrierprotein- -> CO2 + 3-oxodecanoyl-acp + ACP in the cytosol. Octanoyl-[acyl-carrier protein]:malonyl-[acyl-carrier-protein] (EC 2.3.1.41, 2.3.1.85, 2.3.1.86, 2.3.1.179, 2.3.1.180), no gene assigned.
- NADPH + H+ + 3-oxodecanoyl-acp -> NADP + (R)-3-Hydroxydecanoyl-[acyl-carrier protein] in the cytosol. (3R)-3-Hydroxydecanoyl-[acyl-carrier-protein]:NADP+ oxidoreductase (EC 1.1.1.100, 2.3.1.85, 2.3.1.86), no gene assigned.
- (R)-3-Hydroxydecanoyl-[acyl-carrier protein] <-> H2O + (2E)-Decenoyl-[acp] in the cytosol. (3R)-3-Hydroxybutanoyl-[acyl-carrier-protein] hydro-lyase (EC 2.3.1.85, 2.3.1.86, 4.2.1.58, 4.2.1.60, 4.2.1.61), no gene assigned.
- NADH + H+ + (2E)-Decenoyl-[acp] -> NAD + Decanoyl-ACP in the cytosol. Decanoyl-[acyl-carrier protein]:malonyl-CoA (EC 1.3.1.9, 2.3.1.86), no gene assigned.
- H+ + Decanoyl-ACP + Malonyl-acyl-carrierprotein- -> CO2 + 3-oxododecanoyl-acp + ACP in the cytosol. Decanoyl-[acyl-carrier protein]:malonyl-[acyl-carrier-protein] (EC 2.3.1.41, 2.3.1.85, 2.3.1.86, 2.3.1.179, 2.3.1.180), no gene assigned.
- NADPH + H+ + 3-oxododecanoyl-acp -> NADP + D-3-Hydroxydodecanoyl-[acp] in the cytosol. (3R)-3-Hydroxydodecanoyl-[acyl-carrier-protein]:NADP+ oxidoreductase (EC 1.1.1.100, 2.3.1.85, 2.3.1.86), no gene assigned.
- D-3-Hydroxydodecanoyl-[acp] <-> H2O + (2E)-Dodecenoyl-[acp] in the cytosol. (3R)-3-Hydroxybutanoyl-[acyl-carrier-protein] hydro-lyase (EC 2.3.1.85, 2.3.1.86, 4.2.1.58, 4.2.1.60, 4.2.1.61), no gene assigned.
- NADH + H+ + (2E)-Dodecenoyl-[acp] -> NAD + Dodecanoyl-ACP in the cytosol. Dodecanoyl-[acyl-carrier protein]:malonyl-CoA (EC 1.3.1.9, 2.3.1.86), no gene assigned.
- H+ + Dodecanoyl-ACP + Malonyl-acyl-carrierprotein- -> CO2 + 3-oxotetradecanoyl-acp + ACP in the cytosol. dodecanoyl-[acyl-carrier-protein]:malonyl-[acyl-carrier-protein] (EC 2.3.1.41, 2.3.1.85, 2.3.1.86, 2.3.1.179, 2.3.1.180), no gene assigned.
- NADPH + H+ + 3-oxotetradecanoyl-acp -> NADP + HMA in the cytosol. (3R)-3-Hydroxytetradecanoyl-[acyl-carrier-protein]:NADP+ (EC 1.1.1.100, 2.3.1.85, 2.3.1.86), no gene assigned.
- HMA <-> H2O + (2E)-Tetradecenoyl-[acp] in the cytosol. (3R)-3-Hydroxypalmitoyl-[acyl-carrier-protein] hydro-lyase (EC 2.3.1.85, 2.3.1.86, 4.2.1.61), no gene assigned.
- NADH + H+ + (2E)-Tetradecenoyl-[acp] -> NAD + Myristoyl-ACP in the cytosol. Tetradecanoyl-[acyl-carrier protein]:malonyl-CoA (EC 1.3.1.9, 2.3.1.86), no gene assigned.
- H+ + Myristoyl-ACP + Malonyl-acyl-carrierprotein- -> CO2 + 3-oxohexadecanoyl-acp + ACP in the cytosol. Tetradecanoyl-[acyl-carrier protein]:malonyl-[acyl-carrier-protein] (EC 2.3.1.41, 2.3.1.85, 2.3.1.86, 2.3.1.179, 2.3.1.180), no gene assigned.
- NADPH + H+ + 3-oxohexadecanoyl-acp -> NADP + R-3-hydroxypalmitoyl-acyl-carrierprotein- in the cytosol. (3R)-3-Hydroxypalmitoyl-[acyl-carrier-protein]:NADP+ oxidoreductase (EC 1.1.1.100, 2.3.1.85, 2.3.1.86), no gene assigned.
- R-3-hydroxypalmitoyl-acyl-carrierprotein- <-> H2O + (2E)-Hexadecenoyl-[acp] in the cytosol. (3R)-3-Hydroxypalmitoyl-[acyl-carrier-protein] hydro-lyase (EC 2.3.1.85, 2.3.1.86, 4.2.1.61), no gene assigned.
- NADH + H+ + (2E)-Hexadecenoyl-[acp] -> NAD + hexadecanoyl-acp in the cytosol. Hexadecanoyl-[acyl-carrier protein]:malonyl-CoA (EC 1.3.1.9, 2.3.1.86), no gene assigned.
- H2O + Dodecanoyl-ACP -> H+ + ddca + ACP in the cytosol. Dodecanoyl-[acyl-carrier-protein] hydrolase (EC 3.1.2.21, 3.1.2.14), no gene assigned.
- H2O + Decanoyl-ACP -> H+ + Decanoate + ACP in the cytosol. fatty-acyl-ACP hydrolase (EC 3.1.2.14, 3.1.2.-), no gene assigned.
- H+ + Butyryl-ACP + Malonyl-acyl-carrierprotein- -> CO2 + 3-Oxohexanoyl-[acp] + ACP in the cytosol. butyryl-[acyl-carrier protein]:malonyl-[acyl-carrier-protein] (EC 2.3.1.41, 2.3.1.85, 2.3.1.86, 2.3.1.179, 2.3.1.180), no gene assigned.
- NADPH + H+ + 3-Oxohexanoyl-[acp] -> NADP + D-3-Hydroxyhexanoyl-[acp] in the cytosol. (3R)-3-Hydroxyhexanoyl-[acyl-carrier-protein]:NADP+ oxidoreductase (EC 1.1.1.100, 2.3.1.85, 2.3.1.86), no gene assigned.
- D-3-Hydroxyhexanoyl-[acp] <-> H2O + (2E)-Hexenoyl-[acp] in the cytosol. (3R)-3-Hydroxybutanoyl-[acyl-carrier-protein] hydro-lyase (EC 2.3.1.85, 2.3.1.86, 4.2.1.58), no gene assigned.
- NADH + H+ + (2E)-Hexenoyl-[acp] -> NAD + Hexanoyl-ACP in the cytosol. Hexanoyl-[acyl-carrier protein]:malonyl-CoA (EC 1.3.1.9, 2.3.1.86), no gene assigned.
- H+ + Hexanoyl-ACP + Malonyl-acyl-carrierprotein- -> CO2 + 3-oxooctanoyl-acp + ACP in the cytosol. hexanoyl-[acyl-carrier protein]:malonyl-[acyl-carrier-protein] (EC 2.3.1.41, 2.3.1.85, 2.3.1.86, 2.3.1.179, 2.3.1.180), no gene assigned.
- NADPH + H+ + 3-oxooctanoyl-acp -> NADP + (R)-3-Hydroxyoctanoyl-[acyl-carrier protein] in the cytosol. (3R)-3-Hydroxyoctanoyl-[acyl-carrier-protein]:NADP+ oxidoreductase (EC 1.1.1.100, 2.3.1.85, 2.3.1.86), no gene assigned.
- (R)-3-Hydroxyoctanoyl-[acyl-carrier protein] <-> H2O + (2E)-Octenoyl-[acp] in the cytosol. (3R)-3-Hydroxybutanoyl-[acyl-carrier-protein] hydro-lyase (EC 2.3.1.85, 2.3.1.86, 4.2.1.58, 4.2.1.59, 4.2.1.61), no gene assigned.
- NADH + H+ + (2E)-Octenoyl-[acp] -> NAD + Octanoyl-ACP in the cytosol. Octanoyl-[acyl-carrier protein]:malonyl-CoA (EC 1.3.1.9, 2.3.1.86), no gene assigned.
- H2O + Octanoyl-ACP -> H+ + octanoate + ACP in the cytosol. fatty-acyl-ACP hydrolase (EC 3.1.2.14, 3.1.2.-), no gene assigned.
- H+ + Malonyl-acyl-carrierprotein- + Acetyl-ACP -> CO2 + Acetoacetyl-ACP + ACP in the cytosol. Acyl-[acyl-carrier-protein]:malonyl-[acyl-carrier-protein] (EC 2.3.1.41, 2.3.1.85, 2.3.1.86, 2.3.1.179, 2.3.1.180), no gene assigned.
- NADP + (R)-3-Hydroxybutanoyl-[acyl-carrier protein] <-> NADPH + H+ + Acetoacetyl-ACP in the cytosol. (3R)-3-Hydroxybutanoyl-[acyl-carrier protein]:NADP+ oxidoreductase (EC 1.1.1.100, 2.3.1.85, 2.3.1.86), no gene assigned.
- ATP + CoA + H+ + Palmitate -> PPi + AMP + Palmitoyl-CoA in the cytosol. Palmitate:CoA ligase (AMP-forming) (EC 6.2.1.3), no gene assigned.
- (R)-3-Hydroxybutanoyl-[acyl-carrier protein] <-> H2O + But-2-enoyl-[acyl-carrier protein] in the cytosol. (3R)-3-Hydroxybutanoyl-[acyl-carrier-protein] hydro-lyase (EC 4.2.1.58), no gene assigned.
- NADH + H+ + But-2-enoyl-[acyl-carrier protein] -> NAD + Butyryl-ACP in the cytosol. Butyryl-[acyl-carrier protein]:malonyl-CoA (EC 1.3.1.9, 2.3.1.86), no gene assigned.
- NADPH + H+ + 3-Oxostearoyl-[acp] -> NADP + 3-Hydroxystearoyl-[acp] in the cytosol. 3oxoacyl-acp reductase (c18:0) (EC 1.1.1.100), no gene assigned.
- H2O + (2E)-Octadecenoyl-[acp] -> 3-Hydroxystearoyl-[acp] in the cytosol. 3hydroxyacyl-acp dehydratase (c18:0) (EC 4.2.1.-), no gene assigned.
- NADH + H+ + (2E)-Octadecenoyl-[acp] -> NAD + Stearoyl-[acyl-carrier protein] in the cytosol. rxn07579 (EC 1.3.1.-), no gene assigned.